Binding and Uptake of Ligands by Scavenger Receptors

Organism: Canis familiaris
Source: Reactome R-CFA-2173782; GO: receptor-mediated endocytosis (GO:0006898)

Inferred computationally, by protein orthology, from the curated human pathway; names of forms and residue numbers follow that pathway's proteins.

Evidence (PubMed): 218198, 19659436, 16511968, 19388903, 15904923

Parent pathway: Vesicle-mediated transport
Contains the pathways:
- Scavenging of heme from plasma
- Scavenging by Class B Receptors
- Scavenging by Class A Receptors
- Scavenging by Class H Receptors

Genes (sub-pathways included) (60): A0A8I3NHE7, A0A8I3NRC4, A0A8I3NWR3, A0A8I3P1N5, A0A8I3P2M2, A0A8I3P3T7, A0A8I3P4X4, A0A8I3P4Y5, A0A8I3P6V2, A0A8I3P941, A0A8I3PD67, A0A8I3PDU9, A0A8I3PL11, A0A8I3PQA6, A0A8I3PT15, A0A8I3PTN6, A0A8I3PUA5, A0A8I3PUN5, A0A8I3PUP2, A0A8I3PUS1, A0A8I3PV91, A0A8I3PVB5, A0A8I3PVC4, A0A8I3PVG3, A0A8I3PWK4, A0A8I3PXN9, A0A8I3PXQ9, A0A8I3PYF1, A0A8I3Q5E2, A0A8I3QCV8, A0A8I3QD99, A0A8I3QE86, A0A8I3QF04, A0A8I3S0G9, A0A8I3S0K3, A0A8I3S6H5, A0A8I3S934, A0A8I3S9C3, A0A8I3SAS3, A0A8I3SAS7, AMBP, APOA1, APOB, CALR, CD163, CD36, CD5L, HBQ1, HMGB1, HSP90B1, JCHAIN, LOC609402, MARCO, MSR1, S100A9, SCARB1, SCGB3A2, SPARC, STAB1, STAB2